# RNA processing > pre-mRNA splicing > spliceosome assembly and disassembly > Intron-Lariat Spliceosome (ILS) complex > helicase component Prp43

Organism: Triticum turgidum
Source: MapMan bin assignment (PLAZA 5.0)

Genes assigned to this bin (2):
- TRITD4Av1G059410
- TRITD4Bv1G113160

Identifier: 16.2.7.3.3
Parent bin: RNA processing > pre-mRNA splicing > spliceosome assembly and disassembly > Intron-Lariat Spliceosome (ILS) complex
